Purine nucleoside salvage in Caldicoprobacter faecalis

Class: Purine metabolism. Proteins placed by automatic annotation (unreviewed entries).

Member: purine-nucleoside phosphorylase (EC 2.4.2.1). Genes: SAMN05444406_104113 (A0A1I5THZ7)
  a purine D-ribonucleoside + phosphate = a purine nucleobase + alpha-D-ribose 1-phosphate [RHEA:19805]
Member: purine-nucleoside phosphorylase (EC 2.4.2.1). Genes: SAMN05444406_10692 (A0A1I5UA35)
  a purine 2'-deoxy-D-ribonucleoside + phosphate = a purine nucleobase + 2-deoxy-alpha-D-ribose 1-phosphate [RHEA:36431]
